Organism: Candidatus Hydrogenisulfobacillus filiaventi, genome GCA_902809825.1 (Clostridia); 29 of 33 orthologous groups of one pathway present.

- RplA, Ribosomal protein L1 (COG0081): R50_2465 (CAB1129962.1, 236 aa)
- RplB, Ribosomal protein L2 (COG0090): R50_2448 (CAB1129945.1, 276 aa)
- RplC, Ribosomal protein L3 (COG0087): R50_2451 (CAB1129948.1, 222 aa)
- RplD, Ribosomal protein L4 (COG0088): R50_2450 (CAB1129947.1, 208 aa)
- RplE, Ribosomal protein L5 (COG0094): R50_2439 (CAB1129936.1, 184 aa)
- RplF, Ribosomal protein L6P/L9E (COG0097): R50_2436 (CAB1129933.1, 179 aa)
- RplI, Ribosomal protein L9 (COG0359): R50_2771 (CAB1130260.1, 147 aa)
- RplJ, Ribosomal protein L10 (COG0244): R50_2461 (CAB1129958.1, 175 aa)
- RplK, Ribosomal protein L11 (COG0080): R50_2466 (CAB1129963.1, 141 aa)
- RplL, Ribosomal protein L7/L12 (COG0222): R50_2460 (CAB1129957.1, 131 aa)
- RplM, Ribosomal protein L13 (COG0102): R50_2414 (CAB1129911.1, 146 aa)
- RplN, Ribosomal protein L14 (COG0093): R50_2441 (CAB1129938.1, 123 aa)
- RplO, Ribosomal protein L15 (COG0200): R50_2432 (CAB1129929.1, 145 aa)
- RplP, Ribosomal protein L16/L10AE (COG0197): R50_2444 (CAB1129941.1, 148 aa)
- RplQ, Ribosomal protein L17 (COG0203): R50_2422 (CAB1129919.1, 114 aa)
- RplR, Ribosomal protein L18 (COG0256): R50_2435 (CAB1129932.1, 121 aa)
- RplS, Ribosomal protein L19 (COG0335): R50_1582 (CAB1129083.1, 113 aa)
- RplT, Ribosomal protein L20 (COG0292): R50_0901 (CAB1128407.1, 120 aa)
- RplU, Ribosomal protein L21 (COG0261): R50_2174 (CAB1129671.1, 106 aa)
- RplV, Ribosomal protein L22 (COG0091): R50_2446 (CAB1129943.1, 133 aa)
- RplW, Ribosomal protein L23 (COG0089): R50_2449 (CAB1129946.1, 95 aa)
- RplX, Ribosomal protein L24 (COG0198): R50_2440 (CAB1129937.1, 105 aa)
- RpmA, Ribosomal protein L27 (COG0211): R50_2172 (CAB1129669.1, 95 aa)
- RpmB, Ribosomal protein L28 (COG0227): R50_1672 (CAB1129173.1, 63 aa)
- RpmC, Ribosomal protein L29 (COG0255): R50_2443 (CAB1129940.1, 72 aa)
- RpmD, Ribosomal protein L30/L7E (COG1841): R50_2433 (CAB1129930.1, 62 aa)
- RpmE, Ribosomal protein L31 (COG0254): R50_0622 (CAB1128128.1, 66 aa)
- RpmF, Ribosomal protein L32 (COG0333): R50_1617 (CAB1129118.1, 61 aa)
- RpmI, Ribosomal protein L35 (COG0291): R50_0900 (CAB1128406.1, 68 aa)
Not found in this genome: RplY (COG1825), RpmG (COG0267), RpmH (COG0230), RpmJ (COG0257)

Pathway or system: Ribosome 50S subunit.
